Amino acid metabolism > biosynthesis > aspartate family > aspartate-derived amino acids > methionine > S-methylmethionine cycle
Brassica oleracea, MapMan bin assignment (PLAZA 5.0)

Identifier: 4.1.2.2.6.3
Parent bin: Amino acid metabolism > biosynthesis > aspartate family > aspartate-derived amino acids > methionine
Child terms with annotated genes: Amino acid metabolism > biosynthesis > aspartate family > aspartate-derived amino acids > methionine > S-methylmethionine cycle > homocysteine S-methyltransferase (4); Amino acid metabolism > biosynthesis > aspartate family > aspartate-derived amino acids > methionine > S-methylmethionine cycle > methionine S-methyltransferase (1)

Amino acid metabolism > biosynthesis > aspartate family > aspartate-derived amino acids > methionine > S-methylmethionine cycle > homocysteine S-methyltransferase (4):
- BolC7t44026H
- BolC4t24529H
- BolC8t51372H
- BolC5t32780H

Amino acid metabolism > biosynthesis > aspartate family > aspartate-derived amino acids > methionine > S-methylmethionine cycle > methionine S-methyltransferase (1):
BolC2t08245H
